Organism: Colletotrichum chlorophyti. Proteins placed by automatic annotation (unreviewed entries).

Other members. Genes: CCHL11_04106 (A0A1Q8RPL6), CCHL11_06504 (A0A1Q8RRQ9), CCHL11_00146 (A0A1Q8RU05), CCHL11_03291 (A0A1Q8S413)

Pathway: xylan degradation (glycan degradation) in Colletotrichum chlorophyti.
